Biotin biosynthesis in Fonsecaea pedrosoi CBS 271.37

Class: Cofactor biosynthesis. Proteins placed by automatic annotation (unreviewed entries).

Other members. Genes: Z517_07137 (A0A0D2DRK6), Z517_02128 (A0A0D2GW88)
